Organism: Mus musculus

Inferred computationally, by protein orthology, from the curated human pathway; names of forms and residue numbers follow that pathway's proteins.

Steps, following the curated links (steps without a link are placed after those that make their inputs), forming a cycle whose starting point here is arbitrary:

1. NLRC5 binds IKBKB and CHUK
Inputs: CHUK [cytosol] + NLRC5 [cytosol] + IKBKB [cytosol]
Outputs: CHUK:IKBKB:NLRC5 [endoplasmic reticulum membrane]
Positive regulators: USP14 [cytosol]
Inhibited by: K63polyUb-NLRC5 (Nlrc5) [cytosol]
Where:
  CHUK:IKBKB:NLRC5 = complex of CHUK, NLRC5, IKBKB
  K63polyUb-NLRC5 (Nlrc5): with ubiquitinylated lysine at 1178
Evidence (PubMed): 20066092, 30945291, 22473004, 20434986, 26620909, 20610642
Next: step 2

2. TRAF2,6 ubiquitinates NLRC5
Inputs: 3 ubiquitin [cytosol] + CHUK:IKBKB:NLRC5 [endoplasmic reticulum membrane]
Outputs: CHUK [cytosol] + IKBKB [cytosol] + K63polyUb-NLRC5 (Nlrc5) [cytosol]
Catalyst: TRAF2, TRAF6 [cytosol], ubiquitin-protein transferase activity (EC 6.3.2.19)
Where:
  ubiquitin = any of Ubiquitin (Uba52), Ubiquitin (Ubb 1), Ubiquitin (Pps27a) (Rps27a), Rps27a(77-152), Ubiquitin (Ubc 1), Ubiquitin (Ubc 2), Ubiquitin (Ubc 3), Ubiquitin related 1 (Ubc r1), Ubiquitin (Ubc 4), Ubiquitin (Ubc 5), Ubiquitin (Ubc 6), Ubiquitin (Ubc 7), Ubiquitin (Ubc 8)
  TRAF2, TRAF6 = any of TRAF2, TRAF6
Evidence (PubMed): 20434986, 26620909
Next: step 3

3. USP14 deubiquitinates NLRC5
Inputs: H2O + K63polyUb-NLRC5 (Nlrc5)
Outputs: NLRC5 + 3 ubiquitin
Takes place in: cytosol
Catalyst: USP14, K63-linked deubiquitinase activity
Evidence (PubMed): 20434986, 26620909
Next: step 1

4. LRRC14 binds IKBKB and CHUK
Inputs: CHUK + IKBKB + LRRC14
Outputs: CHUK:IKBKB:LRRC14
Takes place in: cytosol
Where:
  CHUK:IKBKB:LRRC14 = complex of CHUK, IKBKB, LRRC14
Evidence (PubMed): 27426725

5. CASP8 cleaves N4BP1 at D424, D490
Inputs: 2 N4BP1
Outputs: N4BP1(1-424)
Takes place in: cytosol
Catalyst: active caspase-8, cysteine-type peptidase activity (EC 3.4)
Where:
  active caspase-8 = complex of 2 Caspase-8 dimer
  Caspase-8 dimer = complex of CASP8(385-479), CASP8(217-374)
Evidence (PubMed): 32971525, 33654074
Follows, from another pathway: Caspase-8 processing within TLR4 complex

6. USP18 binds IKBKG within IKK complex
Inputs: CHUK:IKBKB:IKBKG + USP18
Outputs: CHUK:IKBKB:IKBKG:USP18
Takes place in: cytosol
Where:
  CHUK:IKBKB:IKBKG = complex of CHUK, IKBKB, IKBKG
  CHUK:IKBKB:IKBKG:USP18 = complex of CHUK:IKBKB:IKBKG, USP18
Evidence (PubMed): 23825189, 26240016

7. NLRX1 binds CHUK:IKBKB:IKBKG
Inputs: CHUK:IKBKB:IKBKG + K63polyUb-NLRX1 (Nlrx1)
Outputs: CHUK:IKBKB:IKBKG:K63polyUb-NLRX1
Takes place in: cytosol
Where:
  K63polyUb-NLRX1 (Nlrx1): with ubiquitinylated lysine
  CHUK:IKBKB:IKBKG:K63polyUb-NLRX1 = complex of CHUK:IKBKB:IKBKG, K63polyUb-NLRX1 (Nlrx1)
Evidence (PubMed): 33525671, 33314068, 21703540, 21703539, 30861394

8. N4BP1 binds IKBKG
Inputs: IKBKG + N4BP1
Outputs: IKBKG:N4BP1
Takes place in: cytosol
Inhibited by: active caspase-8
Where:
  IKBKG:N4BP1 = complex of IKBKG, N4BP1
Evidence (PubMed): 32971525, 33654074

Genes (16): Casp8, Chuk, Ikbkb, Ikbkg, Lrrc14, N4bp1, Nlrc5, Nlrx1, Rps27a, Traf2, Traf6, Uba52, Ubb, Ubc, Usp14, Usp18

Pathway: Regulation of NF-kappa B signaling
Reactome R-MMU-9758274

Parent pathway: TAK1-dependent IKK and NF-kappa-B activation

Evidence (PubMed): 9865693, 29158945, 30778349, 32958760, 21094161, 20300203, 24611065, 22586649, 31024544, 34434197, 34977871, 34269817